Biotin metabolism - Citrobacter amalonaticus Y19
KEGG pathway cama00780
Organism: Citrobacter amalonaticus Y19 (Prokaryotes > Bacteria > Enterobacteria > Citrobacter)
Genes are placed on KEGG's reference pathway by orthology. The organism may not use every step.
Class: Metabolism > Metabolism of cofactors and vitamins

Biotin (vitamin H or vitamin B7) is the essential cofactor of biotin-dependent carboxylases, such as pyruvate carboxylase and acetyl-CoA carboxylase. Mammals cannot synthesize biotin, while in bacteria, fungi, and plants it is synthesized from pimelate thioester through different pathways. In E. coli and many organisms, pimelate thioester is derived from malonyl-ACP. The pathway starts with the methylation to malonyl-ACP methyl ester, followed by the fatty acid chain elongation cycle to form pimeloyl-ACP methyl ester, which is then demethylated to form pimeloyl-ACP. Pimeloyl-ACP is converted to biotin through the final four steps in the biotin bicyclic ring assembly, which are conserved among biotin-producing organisms. In B. subtilis, biotin is derived from pimeloyl-ACP formed by oxidative cleavage of long-chain acyl-ACPs. Some bacteria synthesize biotin from pimeloyl-CoA derived from pimelate. Biotin is covalently attached to biotin-dependent carboxylase by biotin protein ligase, also known as holocarboxylase synthase in mammals, to form an active holocarboxylase. After degradation of the biotinylated carboxylase into biocytin, it is further degraded by biotinidase to release free biotin, which is recycled in holocarboxylase synthesis. Biotin is catabolized by beta-oxidation of the valeric acid side chain or oxidation of sulfur in the heterocyclic ring.

Pimeloyl-ACP biosynthesis, BioC-BioH pathway, malonyl-ACP => pimeloyl-ACP (module M00572, complete in this genome)
1) Malonyl-[acyl-carrier protein] => Malonyl-[acp] methyl ester. S-Adenosyl-L-methionine + Malonyl-[acyl-carrier protein] <=> S-Adenosyl-L-homocysteine + Malonyl-[acp] methyl ester (R09543, EC 2.1.1.197). Catalysed by malonyl-CoA O-methyltransferase: F384_03550.
2) Malonyl-[acp] methyl ester => 3-Ketoglutaryl-[acp] methyl ester. Malonyl-[acp] methyl ester + Malonyl-[acyl-carrier protein] <=> 3-Ketoglutaryl-[acp] methyl ester + CO2 + Acyl-carrier protein (R10115, EC 2.3.1.179, 2.3.1.41). Catalysed by 3-oxoacyl-[acyl-carrier-protein] synthase I: F384_12435, F384_18915; 3-oxoacyl-[acyl-carrier-protein] synthase II: F384_23100, F384_05430, F384_18930.
3) 3-Ketoglutaryl-[acp] methyl ester => 3-Hydroxyglutaryl-[acp] methyl ester. 3-Ketoglutaryl-[acp] methyl ester + NADPH + H+ <=> 3-Hydroxyglutaryl-[acp] methyl ester + NADP+ (R10116, EC 1.1.1.100). Catalysed by 3-oxoacyl-[acyl-carrier protein] reductase: F384_23115, fabG (F384_05420), F384_15680, fabG (F384_18925).
4) 3-Hydroxyglutaryl-[acp] methyl ester => Enoylglutaryl-[acp] methyl ester. 3-Hydroxyglutaryl-[acp] methyl ester <=> Enoylglutaryl-[acp] methyl ester + H2O (R10117, EC 4.2.1.59). Catalysed by 3-hydroxyacyl-[acyl-carrier-protein] dehydratase: F384_00935.
5) Enoylglutaryl-[acp] methyl ester => Glutaryl-[acp] methyl ester. Enoylglutaryl-[acp] methyl ester + NADPH + H+ <=> Glutaryl-[acp] methyl ester + NADP+ (R10118, EC 1.3.1.10). Catalysed by enoyl-[acyl-carrier protein] reductase I: F384_07950.
6) Glutaryl-[acp] methyl ester => 3-Ketopimeloyl-[acp] methyl ester. Glutaryl-[acp] methyl ester + Malonyl-[acyl-carrier protein] <=> 3-Ketopimeloyl-[acp] methyl ester + CO2 + Acyl-carrier protein (R10119, EC 2.3.1.179, 2.3.1.41). Catalysed by 3-oxoacyl-[acyl-carrier-protein] synthase I: F384_12435, F384_18915; 3-oxoacyl-[acyl-carrier-protein] synthase II: F384_23100, F384_05430, F384_18930.
7) 3-Ketopimeloyl-[acp] methyl ester => 3-Hydroxypimeloyl-[acp] methyl ester. 3-Ketopimeloyl-[acp] methyl ester + NADPH + H+ <=> 3-Hydroxypimeloyl-[acp] methyl ester + NADP+ (R10120, EC 1.1.1.100). Catalysed by 3-oxoacyl-[acyl-carrier protein] reductase: F384_23115, fabG, F384_15680.
8) 3-Hydroxypimeloyl-[acp] methyl ester => Enoylpimeloyl-[acp] methyl ester. 3-Hydroxypimeloyl-[acp] methyl ester <=> Enoylpimeloyl-[acp] methyl ester + H2O (R10121, EC 4.2.1.59). Catalysed by 3-hydroxyacyl-[acyl-carrier-protein] dehydratase: F384_00935.
9) Enoylpimeloyl-[acp] methyl ester => Pimeloyl-[acyl-carrier protein] methyl ester. Enoylpimeloyl-[acp] methyl ester + NADPH + H+ <=> Pimeloyl-[acyl-carrier protein] methyl ester + NADP+ (R10122, EC 1.3.1.10). Catalysed by enoyl-[acyl-carrier protein] reductase I: F384_07950.
10) Pimeloyl-[acyl-carrier protein] methyl ester => Pimeloyl-[acyl-carrier protein]. Pimeloyl-[acyl-carrier protein] methyl ester + H2O <=> Pimeloyl-[acyl-carrier protein] + Methanol (R09725, EC 3.1.1.85). Catalysed by pimeloyl-[acyl-carrier protein] methyl ester esterase: F384_18520.

Biotin biosynthesis, pimeloyl-ACP/CoA => biotin (module M00123, complete in this genome)
1) Pimeloyl-[acyl-carrier protein] => 8-Amino-7-oxononanoate. Pimeloyl-[acyl-carrier protein] + L-Alanine <=> 8-Amino-7-oxononanoate + Acyl-carrier protein + CO2 (R10124, EC 2.3.1.47). Catalysed by 8-amino-7-oxononanoate synthase: F384_04875, F384_03545.
2) New starting compound: Pimeloyl-CoA => 8-Amino-7-oxononanoate. Pimeloyl-CoA + L-Alanine <=> 8-Amino-7-oxononanoate + CoA + CO2 (R03210, EC 2.3.1.47). Catalysed by 8-amino-7-oxononanoate synthase: F384_04875, F384_03545.
3) 8-Amino-7-oxononanoate => 7,8-Diaminononanoate. S-Adenosyl-L-methionine + 8-Amino-7-oxononanoate <=> S-Adenosyl-4-methylthio-2-oxobutanoate + 7,8-Diaminononanoate (R03231, EC 2.6.1.62). Catalysed by adenosylmethionine---8-amino-7-oxononanoate aminotransferase: F384_03535.
4) 7,8-Diaminononanoate => Dethiobiotin. ATP + 7,8-Diaminononanoate + CO2 <=> ADP + Orthophosphate + Dethiobiotin (R03182, EC 6.3.3.3). Catalysed by dethiobiotin synthetase: F384_06735, bioD (F384_03555).
5) Dethiobiotin => Biotin. Dethiobiotin + Sulfur donor + 2 S-Adenosyl-L-methionine + 2 e- + 2 H+ <=> Biotin + 2 L-Methionine + 2 5'-Deoxyadenosine (R01078, EC 2.8.1.6). Catalysed by biotin synthase: F384_03540.

Further reactions
  8-Amino-7-(carboxyamino)nonanoate => Dethiobiotin. 8-Amino-7-(carboxyamino)nonanoate + ATP <=> Dethiobiotin + ADP + Orthophosphate (R12934, EC 6.3.3.3). Catalysed by dethiobiotin synthetase: F384_06735, bioD.
  Biotin => Biotinyl-5'-AMP. ATP + Biotin <=> Diphosphate + Biotinyl-5'-AMP (R01074, EC 6.3.4.15). Catalysed by BirA family transcriptional regulator, biotin operon repressor / biotin---[acetyl-CoA-carboxylase] ligase: F384_21870.
  Biotinyl-5'-AMP => Holo-[carboxylase]. Biotinyl-5'-AMP + Apo-[carboxylase] <=> AMP + Holo-[carboxylase] (R05145, EC 6.3.4.15). Catalysed by BirA family transcriptional regulator, biotin operon repressor / biotin---[acetyl-CoA-carboxylase] ligase: F384_21870.
  Biotin sulfoxide => Biotin. Biotin sulfoxide + NADPH + H+ <=> Biotin + NADP+ + H2O (R10127, EC 1.-.-.-). Catalysed by biotin/methionine sulfoxide reductase: F384_19250.

Modules complete in this genome
  Biotin biosynthesis, pimeloyl-ACP/CoA => biotin (M00123)
  Pimeloyl-ACP biosynthesis, BioC-BioH pathway, malonyl-ACP => pimeloyl-ACP (M00572)
